# Glycerophospholipid metabolism - Polaribacter reichenbachii
KEGG pathway prn00564
Organism: Polaribacter reichenbachii (Prokaryotes > Bacteria > Bacteroidota > Polaribacter)
Derived from the reference map by orthology, which does not show that the pathway is active here.
Only part of this genome's gene assignments is listed here.
Class: Metabolism > Lipid metabolism

[Phosphatidylethanolamine (PE) biosynthesis, PA => PS => PE (module M00093, complete in this genome)]
1. Phosphatidate => CDP-diacylglycerol. CTP + Phosphatidate <=> Diphosphate + CDP-diacylglycerol (R01799, EC 2.7.7.41). Catalysed by phosphatidate cytidylyltransferase: BW723_00065.
2. CDP-diacylglycerol => Phosphatidylserine. CDP-diacylglycerol + L-Serine <=> CMP + Phosphatidylserine (R01800, EC 2.7.8.8). Catalysed by CDP-diacylglycerol---serine O-phosphatidyltransferase: BW723_12905.
3. Phosphatidylserine => Phosphatidylethanolamine. Phosphatidylserine <=> Phosphatidylethanolamine + CO2 (R02055, EC 4.1.1.65). Catalysed by phosphatidylserine decarboxylase: BW723_00060.

[Further reactions]
  1,2-Diacyl-sn-glycerol => Phosphatidate. ATP + 1,2-Diacyl-sn-glycerol <=> ADP + Phosphatidate (R02240, EC 2.7.1.107). Catalysed by diacylglycerol kinase (ATP): BW723_15685.
  sn-Glycero-3-phosphocholine => sn-Glycerol 3-phosphate + Choline. sn-Glycero-3-phosphocholine + H2O <=> Choline + sn-Glycerol 3-phosphate (R01030, EC 3.1.4.46). Catalysed by glycerophosphoryl diester phosphodiesterase: BW723_06800.
  sn-Glycerol 3-phosphate <=> Glycerone phosphate. sn-Glycerol 3-phosphate + NAD+ <=> Glycerone phosphate + NADH + H+ (R00842, EC 1.1.1.94). Catalysed by glycerol-3-phosphate dehydrogenase (NAD(P)+): BW723_05135.
  1-Acyl-sn-glycerol 3-phosphate => Phosphatidate. Phosphatidate + CoA <=> 1-Acyl-sn-glycerol 3-phosphate + Acyl-CoA (R02241, EC 2.3.1.51). Catalysed by 1-acyl-sn-glycerol-3-phosphate acyltransferase: BW723_03240, BW723_06490, BW723_09945.
  2,3-Bis-(O-geranylgeranyl)-sn-glycerol 1-phosphate => 2,3-Bis-(O-phytanyl)-sn-glycerol 1-phosphate. 2,3-Bis-(O-phytanyl)-sn-glycerol 1-phosphate + 8 NAD+ <=> 2,3-Bis-(O-geranylgeranyl)-sn-glycerol 1-phosphate + 8 NADH + 8 H+ (R10325, EC 1.3.1.101). Catalysed by digeranylgeranylglycerophospholipid reductase: BW723_10930.
  2,3-Bis-(O-geranylgeranyl)-sn-glycerol 1-phosphate => 2,3-Bis-(O-phytanyl)-sn-glycerol 1-phosphate. 2,3-Bis-(O-phytanyl)-sn-glycerol 1-phosphate + 8 NADP+ <=> 2,3-Bis-(O-geranylgeranyl)-sn-glycerol 1-phosphate + 8 NADPH + 8 H+ (R10326, EC 1.3.1.101). Catalysed by digeranylgeranylglycerophospholipid reductase: BW723_10930.
  2,3-Bis-(O-geranylgeranyl)-sn-glycerol 1-phosphate => 2,3-Bis-(O-phytanyl)-sn-glycerol 1-phosphate. 2,3-Bis-(O-phytanyl)-sn-glycerol 1-phosphate + Acceptor <=> 2,3-Bis-(O-geranylgeranyl)-sn-glycerol 1-phosphate + Reduced acceptor (R10331, EC 1.3.7.11). Catalysed by digeranylgeranylglycerophospholipid reductase: BW723_10930.
  sn-Glycerol 3-phosphate <=> Glycerone phosphate. sn-Glycerol 3-phosphate + NADP+ <=> Glycerone phosphate + NADPH + H+ (R00844, EC 1.1.1.94). Catalysed by glycerol-3-phosphate dehydrogenase (NAD(P)+): BW723_05135.
  sn-Glycerol 3-phosphate <=> Glycerone phosphate. sn-Glycerol 3-phosphate + FAD <=> Glycerone phosphate + FADH2 (R00848, EC 1.1.5.3). Catalysed by glycerol-3-phosphate dehydrogenase: BW723_05175.
  sn-Glycerol 3-phosphate => CDP-glycerol. CTP + sn-Glycerol 3-phosphate <=> Diphosphate + CDP-glycerol (R00856, EC 2.7.7.39). Catalysed by glycerol-3-phosphate cytidylyltransferase: BW723_09660.
  CDP-glycerol => sn-Glycerol 3-phosphate. CDP-glycerol + H2O <=> CMP + sn-Glycerol 3-phosphate (R00855, EC 3.6.1.16). Catalysed by manganese-dependent ADP-ribose/CDP-alcohol diphosphatase: BW723_00645.
  sn-Glycero-3-phosphoethanolamine => Ethanolamine + sn-Glycerol 3-phosphate. sn-Glycero-3-phosphoethanolamine + H2O <=> Ethanolamine + sn-Glycerol 3-phosphate (R01470, EC 3.1.4.46). Catalysed by glycerophosphoryl diester phosphodiesterase: BW723_06800.

[Modules complete in this genome]
  Phosphatidylethanolamine (PE) biosynthesis, PA => PS => PE (M00093)
